Cationic antimicrobial peptide (CAMP) resistance - Microbulbifer hydrolyticus
KEGG pathway mhyd01503
Organism: Microbulbifer hydrolyticus (Prokaryotes > Bacteria > other Gammaproteobacteria > Microbulbifer)
The steps and any description are KEGG's general ones. This genome's genes are matched to them by orthology.
Class: Human Diseases > Drug resistance: antimicrobial

[Interactions and regulation (reference wiring, genes placed by orthology)]
* C18G peptide activates GTQ55_11740 [phoQ].
* GTQ55_11740 [phoQ] activates GTQ55_11745 [phoP].
* GTQ55_11465 [cpxA] activates GTQ55_11460 [cpxR].
* GTQ55_11460 [cpxR] induces expression of GTQ55_01630 [amiABC], GTQ55_03715 [degP]/GTQ55_11145 [degP], GTQ55_17460 [dsbA] and GTQ55_11515 [PPIA].
* GTQ55_02000 [acrA] group (GTQ55_02000 [acrA], GTQ55_04235 [acrA], GTQ55_05610 [acrA], GTQ55_07780 [acrA], GTQ55_08850 [acrA]) binds GTQ55_01995 [acrB] group (GTQ55_01995 [acrB], GTQ55_04240 [acrB], GTQ55_05605 [acrB], GTQ55_07775 [acrB], GTQ55_08855 [acrB]).
* The complex of GTQ55_02000 [acrA] group + GTQ55_01995 [acrB] group binds GTQ55_03165 [tolC].
* lpxA activates KDO2-lipid A.

[Genes]
* GTQ55_11740: histidine kinase [K07637; EC 2.7.13.3]
* GTQ55_11745: response regulator [K07660]
* GTQ55_11465: HAMP domain-containing protein [K07640; EC 2.7.13.3]
* GTQ55_11460: response regulator [K07662]
* GTQ55_01630: AMIN domain-containing protein [K01448; EC 3.5.1.28]
* GTQ55_03715: serine protease [K04771; EC 3.4.21.107]
* GTQ55_11145: Do family serine endopeptidase [K04771; EC 3.4.21.107]
* GTQ55_17460: thiol:disulfide interchange protein DsbA/DsbL [K03673; EC 1.8.4.15]
* GTQ55_11515: peptidyl-prolyl cis-trans isomerase [K03767; EC 5.2.1.8]
* GTQ55_02000: efflux RND transporter periplasmic adaptor subunit [K03585]
* GTQ55_04235: efflux RND transporter periplasmic adaptor subunit [K03585]
* GTQ55_05610: efflux RND transporter periplasmic adaptor subunit [K03585]
* GTQ55_07780: efflux RND transporter periplasmic adaptor subunit [K03585]
* GTQ55_08850: efflux RND transporter periplasmic adaptor subunit [K03585]
* GTQ55_01995: MMPL family transporter [K18138]
* GTQ55_04240: MMPL family transporter [K18138]
* GTQ55_05605: multidrug efflux RND transporter permease subunit [K18138]
* GTQ55_07775: MMPL family transporter [K18138]
* GTQ55_08855: efflux RND transporter permease subunit [K18138]
* GTQ55_03165: TolC family outer membrane protein [K12340]
* lpxA (GTQ55_11345): acyl-ACP--UDP-N-acetylglucosamine O-acyltransferase [K00677; EC 2.3.1.129]
